Glycerol fermentation in Vanrija humicola

Class: Polyol metabolism. Proteins placed by automatic annotation (unreviewed entries).

Sub-pathway: glycerone phosphate from glycerol (oxidative route)
Step 2 of 2: glycerone kinase (EC 2.7.1.29); triokinase (EC 2.7.1.28). Genes: VHUM_03682 (A0A7D8YVC7), VHUM_03015 (A0A7D8ZM80)
  dihydroxyacetone + ATP = dihydroxyacetone phosphate + ADP + H(+) [RHEA:15773]
  D-glyceraldehyde + ATP = D-glyceraldehyde 3-phosphate + ADP + H(+) [RHEA:13941]
